Tyrosine metabolism in unclassified Clostridiales 5 (metagenomic species pangenome msp_0704)
Subsystem of Gut microbiome atlas model msp_0704, a genome-scale metabolic model of unclassified Clostridiales 5 (metagenomic species pangenome msp_0704). It holds 4 reactions.
The model file names no subsystems; reactions are grouped by the subsystem or pathway that their identifiers have in BiGG, VMH, KEGG or MetaCyc, so a group may be only a fragment of its pathway.

- H2O + 3-Fumarylpyruvate => Pyruvate + H+ + Fumarate in the cytosol. 3-Fumarylpyruvate acylhydrolase (EC 3.7.1.5), no gene assigned.
- 2,4-Dihydroxyhept-2-enedioate => Pyruvate + 4-Oxobutanoate in the cytosol. rxn01203 (EC 4.1.2.-), no gene assigned.
- O2 + Homoprotocatechuate => H+ + 5-Carboxymethyl-2-hydroxymuconic semialdehyde in the cytosol. 3,4-Dihydroxyphenylacetate:oxygen 2,3-oxidoreductase (decyclizing) (EC 1.13.11.15), no gene assigned.
- NADH + H+ + 3,4-Dihydroxymandelaldehyde => NAD + 3,4-Dihydroxyphenylethyleneglycol in the cytosol. 3,4-Dihydroxyphenylethyleneglycol:NAD+ oxidoreductase (EC 1.1.1.1), no gene assigned.